# Aminoacyl-tRNA biosynthesis - Natronobacterium gregoryi
KEGG pathway nge00970
Organism: Natronobacterium gregoryi (Prokaryotes > Archaea > Methanobacteriota > Natronobacterium)
Genes are placed on KEGG's reference pathway by orthology. The organism may not use every step.
Class: Genetic Information Processing > Translation

Reactions:
* L-Glutamate => L-Glutamyl-tRNA(Glu). tRNA(Glu) + L-Glutamate + ATP <=> L-Glutamyl-tRNA(Glu) + Diphosphate + AMP (R05578, EC 6.1.1.17). Catalysed by glutamyl-tRNA synthetase: Natgr_2571.

Other genes on the map:
* Natgr_0892: tRNA-Ala [K14218]
* Natgr_0944: tRNA-Ala [K14218]
* Natgr_1345: tRNA-Ala [K14218]
* Natgr_1834: tRNA-Ala [K14218]
* Natgr_3795: tRNA-Ala [K14218]
* Natgr_0501: tRNA-Arg [K14219]
* Natgr_0624: tRNA-Arg [K14219]
* Natgr_1288: tRNA-Arg [K14219]
* Natgr_1550: tRNA-Arg [K14219]
* Natgr_1293: tRNA-Asn [K14220]
* Natgr_1653: tRNA-Asp [K14221]
* Natgr_1655: tRNA-Asp [K14221]
* Natgr_1837: tRNA-Cys [K14222]
* Natgr_0879: tRNA-Gln [K14223]
* Natgr_1518: tRNA-Gln [K14223]
* Natgr_2589: tRNA-Glu [K14224]
* Natgr_3694: tRNA-Glu [K14224]
* Natgr_0727: tRNA-Gly [K14225]
* Natgr_1652: tRNA-Gly [K14225]
* Natgr_3601: tRNA-Gly [K14225]
* Natgr_1305: tRNA-His [K14226]
* Natgr_1165: tRNA-Ile [K14227]
* Natgr_0204: tRNA-Leu [K14228]
* Natgr_0360: tRNA-Leu [K14228]
* Natgr_1177: tRNA-Leu [K14228]
* Natgr_2176: tRNA-Leu [K14228]
* Natgr_2555: tRNA-Leu [K14228]
* Natgr_1899: tRNA-Lys [K14229]
* Natgr_3234: tRNA-Lys [K14229]
* Natgr_0796: tRNA-Met [K14230]
* Natgr_1830: tRNA-Met [K14230]
* Natgr_3772: tRNA-Met [K14230]
* Natgr_1309: tRNA-Phe [K14231]
* Natgr_0147: tRNA-Pro [K14232]
* Natgr_1029: tRNA-Pro [K14232]
* Natgr_1741: tRNA-Pro [K14232]
* Natgr_0715: tRNA-Ser [K14233]
* Natgr_2331: tRNA-Ser [K14233]
* Natgr_2550: tRNA-Ser [K14233]
* Natgr_3382: tRNA-Ser [K14233]
* Natgr_0099: tRNA-Thr [K14234]
* Natgr_1646: tRNA-Thr [K14234]
* Natgr_3413: tRNA-Thr [K14234]
* Natgr_3269: tRNA-Trp [K14235]
* Natgr_2509: tRNA-Tyr [K14236]
* Natgr_1311: tRNA-Val [K14237]
* Natgr_2999: tRNA-Val [K14237]
* Natgr_3759: tRNA-Val [K14237]
* Natgr_0218: glutamyl-tRNA(Gln) and/or aspartyl-tRNA(Asn) amidotransferase,
* Natgr_3674: glutamyl-tRNA(Gln) and/or aspartyl-tRNA(Asn) amidotransferase,
* Natgr_0219: glutamyl-tRNA(Gln) and/or aspartyl-tRNA(Asn) amidotransferase,
